A KEGG organism pathway
Organism: Myotis brandtii (Brandt's bat) (Eukaryotes > Animals > Mammals > Chiroptera)
Projected from a reference pathway through KEGG orthologs, so not all of it need apply to this organism.

[Reactions]
- 2-trans,6-trans-Farnesal => Farnesoic acid. 2-trans,6-trans-Farnesal + NAD+ + H2O <=> Farnesoic acid + NADH + H+ (R08146, EC 1.2.1.3). Catalysed by aldehyde dehydrogenase (NAD+): ALDH16A1 (102240788), ALDH1B1 (102251586), ALDH2 (102254132), ALDH3A2 (102259413).

This pathway is Insect hormone biosynthesis - Myotis brandtii (Brandt's bat).
KEGG pathway myb00981
Class: Metabolism > Metabolism of terpenoids and polyketides
